Cyanoamino acid metabolism - Punctularia strigosozonata
KEGG pathway psq00460
Organism: Punctularia strigosozonata (Eukaryotes > Fungi > Basidiomycetes > Agaricomycetes)
Derived from the reference map by orthology, which does not show that the pathway is active here.
Class: Metabolism > Metabolism of other amino acids

[Reactions]
- Formamide => Ammonia. Formamide + H2O <=> Formate + Ammonia (R00524, EC 3.5.1.49). Catalysed by formamidase: PUNSTDRAFT_77214.
- L-Asparagine => L-Aspartate. L-Asparagine + H2O <=> L-Aspartate + Ammonia (R00485, EC 3.5.1.1). Catalysed by L-asparaginase / beta-aspartyl-peptidase: PUNSTDRAFT_50440.
- 3-Cyano-L-alanine => gamma-Glutamyl-beta-cyanoalanine. 3-Cyano-L-alanine + L-Glutamate <=> gamma-Glutamyl-beta-cyanoalanine + H2O (R03970, EC 2.3.2.2). Catalysed by gamma-glutamyltranspeptidase / glutathione hydrolase: PUNSTDRAFT_141766, PUNSTDRAFT_129746; gamma-glutamyltranspeptidase / glutathione hydrolase / leukotriene-C4 hydrolase: PUNSTDRAFT_61806.
- 3-Aminopropiononitrile => gamma-Glutamyl-beta-aminopropiononitrile. 3-Aminopropiononitrile + L-Glutamate <=> gamma-Glutamyl-beta-aminopropiononitrile + H2O (R03971, EC 2.3.2.2). Catalysed by gamma-glutamyltranspeptidase / glutathione hydrolase: PUNSTDRAFT_141766, PUNSTDRAFT_129746; gamma-glutamyltranspeptidase / glutathione hydrolase / leukotriene-C4 hydrolase: PUNSTDRAFT_61806.
- Dhurrin => (S)-4-Hydroxymandelonitrile. Dhurrin + H2O <=> (S)-4-Hydroxymandelonitrile + beta-D-Glucose (R10035, EC 3.2.1.21). Catalysed by beta-glucosidase: PUNSTDRAFT_140591, PUNSTDRAFT_140602, PUNSTDRAFT_117279, PUNSTDRAFT_126780, PUNSTDRAFT_122866, PUNSTDRAFT_84618, PUNSTDRAFT_121061, PUNSTDRAFT_143918, PUNSTDRAFT_154781, PUNSTDRAFT_120347, PUNSTDRAFT_136224.
- Glycine <=> L-Serine. 5,10-Methylenetetrahydrofolate + Glycine + H2O <=> Tetrahydrofolate + L-Serine (R00945, EC 2.1.2.1). Catalysed by glycine hydroxymethyltransferase: PUNSTDRAFT_52360.
- Prunasin => Mandelonitrile. Prunasin + H2O <=> Mandelonitrile + D-Glucose (R02558, EC 3.2.1.21). Catalysed by beta-glucosidase: PUNSTDRAFT_140591, PUNSTDRAFT_140602, PUNSTDRAFT_117279, PUNSTDRAFT_126780, PUNSTDRAFT_122866, PUNSTDRAFT_84618, PUNSTDRAFT_121061, PUNSTDRAFT_143918, PUNSTDRAFT_154781, PUNSTDRAFT_120347, PUNSTDRAFT_136224.
- Amygdalin => Prunasin. Prunasin + D-Glucose <=> Amygdalin + H2O (R02985, EC 3.2.1.21). Catalysed by beta-glucosidase: PUNSTDRAFT_140591, PUNSTDRAFT_140602, PUNSTDRAFT_117279, PUNSTDRAFT_126780, PUNSTDRAFT_122866, PUNSTDRAFT_84618, PUNSTDRAFT_121061, PUNSTDRAFT_143918, PUNSTDRAFT_154781, PUNSTDRAFT_120347, PUNSTDRAFT_136224.
- Lotaustralin => (2R)-2-Hydroxy-2-methylbutanenitrile. Lotaustralin + H2O <=> (2R)-2-Hydroxy-2-methylbutanenitrile + beta-D-Glucose (R10039, EC 3.2.1.21). Catalysed by beta-glucosidase: PUNSTDRAFT_140591, PUNSTDRAFT_140602, PUNSTDRAFT_117279, PUNSTDRAFT_126780, PUNSTDRAFT_122866, PUNSTDRAFT_84618, PUNSTDRAFT_121061, PUNSTDRAFT_143918, PUNSTDRAFT_154781, PUNSTDRAFT_120347, PUNSTDRAFT_136224.
- Linamarin => Acetone cyanohydrin. Linamarin + H2O <=> Acetone cyanohydrin + beta-D-Glucose (R10040, EC 3.2.1.21). Catalysed by beta-glucosidase: PUNSTDRAFT_140591, PUNSTDRAFT_140602, PUNSTDRAFT_117279, PUNSTDRAFT_126780, PUNSTDRAFT_122866, PUNSTDRAFT_84618, PUNSTDRAFT_121061, PUNSTDRAFT_143918, PUNSTDRAFT_154781, PUNSTDRAFT_120347, PUNSTDRAFT_136224.
